L-serine biosynthesis in Pleionea mediterranea

Class: Amino-acid biosynthesis. Proteins placed by automatic annotation (unreviewed entries).

Sub-pathway: L-serine from 3-phospho-D-glycerate
Step 1 of 3: phosphoglycerate dehydrogenase (EC 1.1.1.95); 2-oxoglutarate reductase (EC 1.1.1.399). Genes: C8D97_102114 (A0A316G1E8)
  (2R)-3-phosphoglycerate + NAD(+) = 3-phosphooxypyruvate + NADH + H(+) [RHEA:12641]
  (R)-2-hydroxyglutarate + NAD(+) = 2-oxoglutarate + NADH + H(+) [RHEA:49612]
Step 2 of 3: phosphoserine transaminase (EC 2.6.1.52). Genes: serC (C8D97_106141, A0A316FRC0)
  O-phospho-L-serine + 2-oxoglutarate = 3-phosphooxypyruvate + L-glutamate [RHEA:14329]
  4-(phosphooxy)-L-threonine + 2-oxoglutarate = (R)-3-hydroxy-2-oxo-4-phosphooxybutanoate + L-glutamate [RHEA:16573]
Step 3 of 3: phosphoserine phosphatase (EC 3.1.3.3). Genes: C8D97_105227 (A0A316FT27)
  O-phospho-D-serine + H2O = D-serine + phosphate [RHEA:24873]
  O-phospho-L-serine + H2O = L-serine + phosphate [RHEA:21208]
